Organism: Capsella grandiflora
Source: PlantRegMap
Method: promoter scan with the factor's binding motif, no further support

Genes with the motif in their promoter (269):
Cagra.0001s0019, Cagra.0007s0003, Cagra.0007s0006, Cagra.0043s0024, Cagra.0050s0098, Cagra.0050s0099, Cagra.0062s0028, Cagra.0068s0004, Cagra.0094s0017, Cagra.0096s0006, Cagra.0167s0005, Cagra.0202s0004, Cagra.0202s0017, Cagra.0228s0010, Cagra.0239s0038, Cagra.0239s0039, Cagra.0248s0016, Cagra.0255s0011, Cagra.0255s0012, Cagra.0255s0013, Cagra.0255s0034, Cagra.0265s0005, Cagra.0363s0001, Cagra.0381s0013, Cagra.0404s0006,
Cagra.0407s0007, Cagra.0410s0012, Cagra.0444s0001, Cagra.0445s0007, Cagra.0450s0005, Cagra.0450s0006, Cagra.0450s0025, Cagra.0454s0006, Cagra.0463s0004, Cagra.0495s0032, Cagra.0495s0037, Cagra.0495s0041, Cagra.0534s0032, Cagra.0537s0029, Cagra.0568s0056, Cagra.0568s0057, Cagra.0568s0071, Cagra.0568s0103, Cagra.0568s0140, Cagra.0568s0189, Cagra.0570s0033, Cagra.0605s0078, Cagra.0612s0040, Cagra.0612s0041, Cagra.0645s0032,
Cagra.0684s0032, Cagra.0686s0047, Cagra.0690s0032, Cagra.0690s0046, Cagra.0698s0001, Cagra.0799s0068, Cagra.0821s0004, Cagra.0824s0020, Cagra.0824s0028, Cagra.0824s0061, Cagra.0824s0121, Cagra.0824s0129, Cagra.0853s0001, Cagra.0884s0014, Cagra.0891s0010, Cagra.0891s0015, Cagra.0897s0004, Cagra.0897s0005, Cagra.0909s0019, Cagra.0909s0024, Cagra.0925s0024, Cagra.0925s0025, Cagra.0925s0076, Cagra.0926s0100, Cagra.0926s0101,
Cagra.1013s0033, Cagra.1036s0050, Cagra.1036s0053, Cagra.1036s0067, Cagra.10374s0004, Cagra.10421s0005, Cagra.10427s0012, Cagra.10427s0013, Cagra.10443s0001, Cagra.10510s0008, Cagra.1062s0034, Cagra.10733s0002, Cagra.10745s0003, Cagra.1085s0054, Cagra.1111s0026, Cagra.11298s0002, Cagra.11298s0003, Cagra.11433s0001, Cagra.1157s0024, Cagra.11654s0002, Cagra.11658s0004, Cagra.1194s0029, Cagra.1194s0038, Cagra.1194s0039, Cagra.1194s0056,
Cagra.1195s0017, Cagra.1226s0064, Cagra.1226s0081, Cagra.1268s0057, Cagra.12879s0003, Cagra.13153s0001, Cagra.13170s0007, Cagra.1361s0066, Cagra.1361s0068, Cagra.1361s0069, Cagra.1365s0097, Cagra.1367s0001, Cagra.13766s0002, Cagra.13768s0011, Cagra.13895s0001, Cagra.1390s0004, Cagra.13923s0001, Cagra.14151s0003, Cagra.14151s0004, Cagra.1427s0010, Cagra.14813s0005, Cagra.15017s0005, Cagra.15171s0002, Cagra.15171s0003, Cagra.1517s0023,
Cagra.1517s0047, Cagra.1561s0027, Cagra.15831s0001, Cagra.1597s0020, Cagra.1619s0003, Cagra.1619s0005, Cagra.1626s0055, Cagra.1642s0094, Cagra.16484s0001, Cagra.1655s0006, Cagra.1655s0010, Cagra.1671s0150, Cagra.1671s0219, Cagra.1671s0234, Cagra.1671s0324, Cagra.1671s0347, Cagra.1671s0367, Cagra.16785s0001, Cagra.1695s0031, Cagra.1696s0035, Cagra.1696s0036, Cagra.1718s0014, Cagra.1734s0001, Cagra.17705s0001, Cagra.1782s0001,
Cagra.1822s0048, Cagra.1838s0027, Cagra.1890s0002, Cagra.1914s0008, Cagra.1952s0018, Cagra.1961s0048, Cagra.1968s0028, Cagra.1968s0030, Cagra.1968s0074, Cagra.19694s0003, Cagra.2093s0001, Cagra.2098s0014, Cagra.2098s0015, Cagra.2098s0026, Cagra.2098s0055, Cagra.2098s0082, Cagra.2117s0018, Cagra.2117s0038, Cagra.2151s0005, Cagra.21659s0001, Cagra.2181s0011, Cagra.2192s0015, Cagra.2197s0005, Cagra.2231s0024, Cagra.2238s0039,
Cagra.2238s0041, Cagra.2238s0082, Cagra.2238s0097, Cagra.2281s0016, Cagra.2374s0047, Cagra.2418s0010, Cagra.2420s0002, Cagra.2471s0002, Cagra.24838s0001, Cagra.2515s0003, Cagra.2516s0012, Cagra.25489s0002, Cagra.2611s0002, Cagra.2623s0001, Cagra.2636s0010, Cagra.2636s0011, Cagra.26726s0001, Cagra.27427s0001, Cagra.2774s0012, Cagra.2783s0001, Cagra.2849s0001, Cagra.2897s0027, Cagra.2961s0011, Cagra.2973s0001, Cagra.3126s0017,
Cagra.3160s0003, Cagra.3181s0012, Cagra.3325s0008, Cagra.3356s0060, Cagra.3364s0002, Cagra.3388s0005, Cagra.3418s0014, Cagra.3427s0002, Cagra.3432s0001, Cagra.3501s0052, Cagra.3501s0065, Cagra.3514s0007, Cagra.3517s0030, Cagra.3527s0046, Cagra.3528s0017, Cagra.3545s0006, Cagra.3631s0008, Cagra.3631s0009, Cagra.3652s0004, Cagra.3720s0002, Cagra.3744s0009, Cagra.3807s0039, Cagra.3807s0046, Cagra.3839s0007, Cagra.4091s0033,
Cagra.4268s0011, Cagra.4290s0019, Cagra.4354s0019, Cagra.4354s0020, Cagra.4395s0011, Cagra.4734s0004, Cagra.4734s0005, Cagra.4824s0004, Cagra.4909s0050, Cagra.5118s0042, Cagra.5198s0004, Cagra.5286s0001, Cagra.5323s0001, Cagra.5346s0002, Cagra.5414s0020, Cagra.5414s0063, Cagra.5518s0001, Cagra.5647s0042, Cagra.5647s0049, Cagra.5866s0001, Cagra.5905s0015, Cagra.5954s0016, Cagra.6170s0017, Cagra.6345s0004, Cagra.6400s0002,
Cagra.6777s0019, Cagra.6845s0045, Cagra.6845s0065, Cagra.6942s0018, Cagra.6942s0042, Cagra.7042s0001, Cagra.7102s0001, Cagra.7134s0001, Cagra.7167s0004, Cagra.7286s0003, Cagra.7309s0002, Cagra.8632s0011, Cagra.8649s0001, Cagra.9228s0002, Cagra.9593s0001, Cagra.9601s0001, Cagra.9701s0002, Cagra.9781s0002, Cagra.9801s0022

Regulon: Cagra.6624s0013 targets
